Organism: Eragrostis curvula
Source: MapMan bin assignment (PLAZA 5.0)

Genes assigned to this bin (2):
- EJB05_19265
- EJB05_31934

MapMan bin: Solute transport > carrier-mediated transport > IT superfamily > phosphate transporter (PHO)
Identifier: 24.2.7.4
Parent bin: Solute transport > carrier-mediated transport > IT superfamily
